Organism: Lonicera japonica
Source: MapMan bin assignment (PLAZA 5.0)

Genes assigned to this bin (1):
- Lj5A183G92

MapMan bin: Multi-process regulation > circadian clock system > circadian clock regulator (FIO1)
Identifier: 27.1.8
Parent bin: Multi-process regulation > circadian clock system
